Nitrogen metabolism - Enterococcus faecalis D32
KEGG pathway efd00910
Organism: Enterococcus faecalis D32 (Prokaryotes > Bacteria > Bacilli > Enterococcus)
Projected from a reference pathway through KEGG orthologs, so not all of it need apply to this organism.
Class: Metabolism > Energy metabolism

Reactions:
- Carbamoyl phosphate => Carbamate. ATP + Carbamate <=> ADP + Carbamoyl phosphate (R01395, EC 2.7.2.2). Catalysed by carbamate kinase: EFD32_0099, EFD32_0320, arcC_3 (EFD32_2144), EFD32_0553.
- Ammonia => L-Glutamine. ATP + L-Glutamate + Ammonia <=> ADP + Orthophosphate + L-Glutamine (R00253, EC 6.3.1.2). Catalysed by glutamine synthetase: EFD32_1751.
- L-Glutamate <=> Ammonia. L-Glutamate + NADP+ + H2O <=> 2-Oxoglutarate + Ammonia + NADPH + H+ (R00248, EC 1.4.1.13, 1.4.1.4). Catalysed by glutamate dehydrogenase (NADP+): EFD32_1228; glutamate synthase (NADPH) small chain: EFD32_2129.
- L-Glutamine => L-Glutamate. 2 L-Glutamate + NADP+ <=> L-Glutamine + 2-Oxoglutarate + NADPH + H+ (R00114, EC 1.4.1.13). Catalysed by glutamate synthase (NADPH) small chain: EFD32_2129.
- CO2 => HCO3-. HCO3- + H+ <=> CO2 + H2O (R10092, EC 4.2.1.1). Catalysed by carbonic anhydrase: EFD32_1445.
